Organism: Aestuariibaculum sediminum. Proteins placed by automatic annotation (unreviewed entries).

Sub-pathway: L-glutamate from L-proline
Step 2 of 2: L-glutamate gamma-semialdehyde dehydrogenase (EC 1.2.1.88). Genes: pruA (ICJ83_09850, A0A8J6Q3K4)
  L-glutamate 5-semialdehyde + NAD(+) + H2O = L-glutamate + NADH + 2 H(+) [RHEA:30235]

Pathway: L-proline degradation into L-glutamate (amino-acid degradation) in Aestuariibaculum sediminum.
